RNA biosynthesis > DNA-dependent RNA polymerase (Pol) complexes > Pol I catalytic components > subunit 1
Oryza brachyantha, MapMan bin assignment (PLAZA 5.0)

Identifier: 15.1.1.1
Parent bin: RNA biosynthesis > DNA-dependent RNA polymerase (Pol) complexes > Pol I catalytic components

Genes assigned to this bin (1):
- LOC102721283 (DNA-directed RNA polymerase I subunit 1)
